Organism: Capsicum annuum
Source: MapMan bin assignment (PLAZA 5.0)

Genes assigned to this bin (4):
CAN.G676.34, CAN.G641.20, CAN.G2225.2, CAN.G2225.1

MapMan bin: Cytoskeleton organisation > microfilament network > actin polymerisation > villin actin-crosslinking factor
Identifier: 20.2.2.5
Parent bin: Cytoskeleton organisation > microfilament network > actin polymerisation
